Pathway: Polyketide sugar unit biosynthesis - Bacillus zhangzhouensis
KEGG pathway bzh00523
Organism: Bacillus zhangzhouensis (Prokaryotes > Bacteria > Bacilli > Bacillus)
Genes are placed on KEGG's reference pathway by orthology. The organism may not use every step.
Only part of this genome's gene assignments is listed here.
Class: Metabolism > Metabolism of terpenoids and polyketides

[dTDP-L-Rha biosynthesis, Glc-1P => dTDP-L-Rha (module M00793, complete in this genome)]
1. D-Glucose 1-phosphate => dTDP-glucose. dTTP + D-Glucose 1-phosphate <=> Diphosphate + dTDP-glucose (R02328, EC 2.7.7.24). Catalysed by glucose-1-phosphate thymidylyltransferase: NF868_15840.
2. dTDP-glucose => dTDP-4-oxo-6-deoxy-D-glucose. dTDP-glucose <=> dTDP-4-oxo-6-deoxy-D-glucose + H2O (R06513, EC 4.2.1.46). Catalysed by dTDP-glucose 4,6-dehydratase: rfbB (NF868_15835).
3. dTDP-4-oxo-6-deoxy-D-glucose <=> dTDP-4-dehydro-beta-L-rhamnose (R06514, EC 5.1.3.13). Catalysed by dTDP-4-dehydrorhamnose 3,5-epimerase: NF868_15825.
4. dTDP-4-dehydro-beta-L-rhamnose => dTDP-L-rhamnose. dTDP-L-rhamnose + NADP+ <=> dTDP-4-dehydro-beta-L-rhamnose + NADPH + H+ (R02777, EC 1.1.1.133). Catalysed by dTDP-4-dehydrorhamnose reductase: rfbD (NF868_15830).

[Modules complete in this genome]
- dTDP-L-Rha biosynthesis, Glc-1P => dTDP-L-Rha (M00793)
